Cell cycle - Caulobacter - Stappia indica
KEGG pathway siw04112
Organism: Stappia indica (Prokaryotes > Bacteria > Alphaproteobacteria > Stappia)
The steps and any description are KEGG's general ones. This genome's genes are matched to them by orthology.
Class: Cellular Processes > Cell growth and death

Cell cycle progression of Caulobacter crescentus is implemented by an elaborate transcriptional regulatory network. During the life cycle, Caulobacter divides asymmetrically producing two distinct cell types with specialized development programs. The sessile stalked cell immediately initiates a new round of division cycle, whereas the motile swarmer cell remains in the G1 phase for a defined interval before differentiating into the stalked cell and entering into the S phase. The division process is centered around three master regulator proteins, DnaA, GcrA, and CtrA. DnaA and GcrA together drive the synthesis of proteins needed to complete DNA replication. CtrA controls the transcription of a diverse group of genes, which are required for essential morphological, metabolic, and cell cycle events.

Interactions and regulation (reference wiring, genes placed by orthology):
* GH266_00055 [pleC]/GH266_21450 [pleC] activates GH266_03620 [pleD] by phosphorylation.
* GH266_00055 [pleC]/GH266_21450 [pleC] inhibits GH266_03625 [divK] by dephosphorylation.
* GH266_00055 [pleC]/GH266_21450 [pleC] binds GH266_21200 [divJ].
* GH266_03625 [divK] inhibits GH266_05875 [cckA].
* GH266_05875 [cckA] activates GH266_09930 [chpT] by phosphorylation.
* GH266_09930 [chpT] activates GH266_09850 [ctrA] by phosphorylation.
* GH266_09930 [chpT] inhibits GH266_10395 [cpdR] by phosphorylation.
* GH266_09850 [ctrA] induces expression of GH266_03625 [divK], GH266_06655 [ftsQ], ftsZ, ftsA, ftsW, murG, GH266_18455 [ccrM], GH266_11010 [flp]/GH266_16985 [flp] and GH266_03620 [pleD].
* GH266_21200 [divJ] activates GH266_03625 [divK] and GH266_03620 [pleD] by phosphorylation.
* dnaA induces expression of GH266_02380 [dnaB].
* GH266_02905 [lon] inhibits GH266_18455 [ccrM].
* The complex of GH266_02915 [clpP]/GH266_04540 [clpP] + clpX inhibits GH266_09850 [ctrA].
* The complex of GH266_02915 [clpP]/GH266_04540 [clpP] + clpX inhibits GH266_10395 [cpdR].

Genes:
* GH266_02905: endopeptidase La [K01338; EC 3.4.21.53]
* GH266_02915: ATP-dependent Clp protease proteolytic subunit [K01358; EC 3.4.21.92]
* GH266_04540: ATP-dependent Clp protease proteolytic subunit [K01358; EC 3.4.21.92]
* dnaA (GH266_15570): chromosomal replication initiator protein DnaA [K02313]
* GH266_02380: replicative DNA helicase [K02314; EC 5.6.2.3]
* GH266_03620: PleD family two-component system response regulator [K02488; EC 2.7.7.65]
* murG (GH266_06675): undecaprenyldiphospho-muramoylpentapeptide beta-N-acetylglucosaminyltransferase [K02563; EC 2.4.1.227]
* GH266_11010: Flp family type IVb pilin [K02651]
* GH266_16985: Flp family type IVb pilin [K02651]
* ftsZ (GH266_06645): cell division protein FtsZ [K03531]
* clpX (GH266_02910): ATP-dependent Clp protease ATP-binding subunit ClpX [K03544]
* ftsW (GH266_06680): putative lipid II flippase FtsW [K03588; EC 2.4.99.28]
* GH266_06655: FtsQ-type POTRA domain-containing protein [K03589]
* ftsA (GH266_06650): cell division protein FtsA [K03590]
* GH266_00055: sensor histidine kinase [K07716; EC 2.7.13.3]
* GH266_21450: PAS domain-containing protein [K07716; EC 2.7.13.3]
* GH266_21200: PAS domain-containing sensor histidine kinase [K11357; EC 2.7.13.3]
* GH266_03625: response regulator [K11443]
* rseP (GH266_01745): RIP metalloprotease RseP [K11749; EC 3.4.24.-]
* GH266_18455: modification methylase [K13581; EC 2.1.1.72]
* GH266_09850: response regulator [K13584]
* GH266_05875: PAS domain-containing protein [K13587; EC 2.7.13.3]
* GH266_09930: histidine phosphotransferase [K13588]
* GH266_10395: response regulator [K13589]
